AGORA2 Peptoniphilus harei ACS 146 V Sch2b: Glycerophospholipid metabolism (part 2 of 2)
Organism: Peptoniphilus harei ACS 146 V Sch2b
162 reactions and 15 genes.
Reactions are grouped by the subsystem they have in other AGORA2 strains.

84. anteisoheptadecanoyl-phosphatidylserine decarboxylase (PSDAI17), EC 4.1.1.65
   H+ + Phosphatidylserine (14-methyl-hexadecanoyl, anteiso-C17) → CO2 + Phosphatidylethanolamine (14-methyl-hexadecanoyl, anteiso-C17)  (cytoplasm)

85. anteisoheptadecanoyl-phosphatidic acid phosphatase (PAAI17P), EC 3.1.3.4
   H2O + 1,2-dianteisoheptadecanoyl-sn-glycerol 3-phosphate (14-methyl-hexadecanoyl, anteiso-C17) → 1,2-Dianteisoheptadecanoyl-sn-glycerol + phosphate  (cytoplasm)

86. anteisoheptadecanoyl-UDP-glucosyltransferase (monoglucosyl) (AIHDUDPMG)
   1,2-Dianteisoheptadecanoyl-sn-glycerol + UDPglucose ⇌ H+ + Monoglucosyl-1,2 dianteisoheptadecanoylglycerol + UDP  (cytoplasm)

87. anteisoheptadecanoyl-UDP-glucosyltransferase (diglucosyl) (AIHDUPDG)
   Monoglucosyl-1,2 dianteisoheptadecanoylglycerol + UDPglucose ⇌ Diglucosyl-1,2 dianteisoheptadecanoylglycerol + H+ + UDP  (cytoplasm)

88. anteisoheptadecanoyl-Diacylglycerol kinase (IAHDGK), EC 2.7.1.107
   1,2-Dianteisoheptadecanoyl-sn-glycerol + ATP → ADP + H+ + 1,2-dianteisoheptadecanoyl-sn-glycerol 3-phosphate (14-methyl-hexadecanoyl, anteiso-C17)  (cytoplasm)
   Genes: g.3675.peg.885

89. isotetradecanoyl-glycerol-3-phosphate O-acyltransferase (G3PATI14), EC 2.3.1.15
   Glycerol 3-phosphate + H+ + fa1coa,Iso-C14:0 CoA Isotetradecanoyl-CoA → 1-isotetradecanoyl-sn-glycerol 3-phosphate (12-methyl-tridecanoyl, iso-C14) + CoA  (cytoplasm)
   Genes: g.3675.peg.1547 and g.3675.peg.1441

90. isotetradecanoyl-1-acylglycerol-3-phosphate O-acyltransferase (ACOAAGPATI14), EC 2.3.1.51
   1-isotetradecanoyl-sn-glycerol 3-phosphate (12-methyl-tridecanoyl, iso-C14) + fa1coa,Iso-C14:0 CoA Isotetradecanoyl-CoA → CoA + H+ + 1,2-diisotetradecanoyl-sn-glycerol 3-phosphate (12-methyl-tridecanoyl, iso-C14)  (cytoplasm)
   Genes: g.3675.peg.1289

91. isotetradecanoyl-phosphatidate cytidylyltransferase (DASYNI14), EC 2.7.7.41
   CTP + H+ + 1,2-diisotetradecanoyl-sn-glycerol 3-phosphate (12-methyl-tridecanoyl, iso-C14) → CDP-1,2-diisotetradecanoylglycerol (12-methyl-tridecanoyl, iso-C14) + Diphosphate  (cytoplasm)
   Genes: g.3675.peg.1540

92. isotetradecanoyl-CDPdiacylglycerolsn-glycerol-3-phosphate 3-phosphatidyltransferase (PGSAI14), EC 2.7.8.5
   CDP-1,2-diisotetradecanoylglycerol (12-methyl-tridecanoyl, iso-C14) + Glycerol 3-phosphate → CMP + H+ + Phosphatidylglycerophosphate (12-methyltridecanoyl, iso-C14)  (cytoplasm)
   Genes: g.3675.peg.1498

93. isotetradecanoyl-Phosphatidylglycerophosphate phosphohydrolase (PGPPI14), EC 3.1.3.27
   H2O + Phosphatidylglycerophosphate (12-methyltridecanoyl, iso-C14) → Phosphatidylglycerol (12-methyltridecanoyl, iso-C14) + phosphate  (cytoplasm)
   Genes: g.3675.peg.298 or g.3675.peg.939

94. isopentadecanoyl-glycerol-3-phosphate O-acyltransferase (G3PATI15), EC 2.3.1.15
   Glycerol 3-phosphate + H+ + fa3coa,Iso-C15:0 CoA Isopentadecanoyl-CoA → 1-isopentadecanoyl-sn-glycerol 3-phosphate (13-methyl-tetradecanoyl, iso-C15) + CoA  (cytoplasm)
   Genes: g.3675.peg.1547 and g.3675.peg.1441

95. isopentadecanoyl-1-acylglycerol-3-phosphate O-acyltransferase (ACOAAGPATI15), EC 2.3.1.51
   1-isopentadecanoyl-sn-glycerol 3-phosphate (13-methyl-tetradecanoyl, iso-C15) + fa3coa,Iso-C15:0 CoA Isopentadecanoyl-CoA → CoA + H+ + 1,2-diisopentadecanoyl-sn-glycerol 3-phosphate (13-methyl-tetradecanoyl, iso-C15)  (cytoplasm)
   Genes: g.3675.peg.1289

96. isopentadecanoyl-phosphatidate cytidylyltransferase (DASYNI15), EC 2.7.7.41
   CTP + H+ + 1,2-diisopentadecanoyl-sn-glycerol 3-phosphate (13-methyl-tetradecanoyl, iso-C15) → CDP-1,2-diisopentadecanoylglycerol (13-methyl-tetradecanoyl, iso-C15) + Diphosphate  (cytoplasm)
   Genes: g.3675.peg.1540

97. isopentadecanoyl-CDPdiacylglycerolsn-glycerol-3-phosphate 3-phosphatidyltransferase (PGSAI15), EC 2.7.8.5
   CDP-1,2-diisopentadecanoylglycerol (13-methyl-tetradecanoyl, iso-C15) + Glycerol 3-phosphate → CMP + H+ + Phosphatidylglycerophosphate (13-methyltetradecanoyl, iso-C15)  (cytoplasm)
   Genes: g.3675.peg.1498

98. isopentadecanoyl-Phosphatidylglycerophosphate phosphohydrolase (PGPPI15), EC 3.1.3.27
   H2O + Phosphatidylglycerophosphate (13-methyltetradecanoyl, iso-C15) → Phosphatidylglycerol (13-methyltetradecanoyl, iso-C15) + phosphate  (cytoplasm)
   Genes: g.3675.peg.939 or g.3675.peg.298

99. isohexadecanoyl-glycerol-3-phosphate O-acyltransferase (G3PATI16), EC 2.3.1.15
   Glycerol 3-phosphate + H+ + fa6coa,Iso-C16:0 CoA Isohexadecanoyl-CoA → 1-isohexadecanoyl-sn-glycerol 3-phosphate (14-methyl-pentadecanoyl, iso-C16) + CoA  (cytoplasm)
   Genes: g.3675.peg.1547 and g.3675.peg.1441

100. isohexadecanoyl-1-acylglycerol-3-phosphate O-acyltransferase (ACOAAGPATI16), EC 2.3.1.51
   1-isohexadecanoyl-sn-glycerol 3-phosphate (14-methyl-pentadecanoyl, iso-C16) + fa6coa,Iso-C16:0 CoA Isohexadecanoyl-CoA → CoA + H+ + 1,2-diisohexadecanoyl-sn-glycerol 3-phosphate (14-methyl-pentadecanoyl, iso-C16)  (cytoplasm)
   Genes: g.3675.peg.1289

101. isohexadecanoyl-phosphatidate cytidylyltransferase (DASYNI16), EC 2.7.7.41
   CTP + H+ + 1,2-diisohexadecanoyl-sn-glycerol 3-phosphate (14-methyl-pentadecanoyl, iso-C16) → CDP-1,2-diisohexadecanoylglycerol (14-methyl-pentadecanoyl, iso-C16) + Diphosphate  (cytoplasm)
   Genes: g.3675.peg.1540

102. isohexadecanoyl-CDPdiacylglycerolsn-glycerol-3-phosphate 3-phosphatidyltransferase (PGSAI16), EC 2.7.8.5
   CDP-1,2-diisohexadecanoylglycerol (14-methyl-pentadecanoyl, iso-C16) + Glycerol 3-phosphate → CMP + H+ + Phosphatidylglycerophosphate (14-methylpentadecanoyl, iso-C16)  (cytoplasm)
   Genes: g.3675.peg.1498

103. isohexadecanoyl-Phosphatidylglycerophosphate phosphohydrolase (PGPPI16), EC 3.1.3.27
   H2O + Phosphatidylglycerophosphate (14-methylpentadecanoyl, iso-C16) → Phosphatidylglycerol (14-methylpentadecanoyl, iso-C16) + phosphate  (cytoplasm)
   Genes: g.3675.peg.939 or g.3675.peg.298

104. isoheptadecanoyl-glycerol-3-phosphate O-acyltransferase (G3PATI17), EC 2.3.1.15
   Glycerol 3-phosphate + fa11coa, Iso-C17:0 CoA Isoheptadecanoyl-CoA → 1-isoheptadecanoyl-sn-glycerol 3-phosphate (15-methyl-hexadecanoyl, iso-C17) + CoA  (cytoplasm)
   Genes: g.3675.peg.1547 and g.3675.peg.1441

105. isoheptadecanoyl-1-acylglycerol-3-phosphate O-acyltransferase (ACOAAGPATI17), EC 2.3.1.51
   1-isoheptadecanoyl-sn-glycerol 3-phosphate (15-methyl-hexadecanoyl, iso-C17) + fa11coa, Iso-C17:0 CoA Isoheptadecanoyl-CoA → CoA + 1,2-diisoheptadecanoyl-sn-glycerol 3-phosphate (15-methyl-hexadecanoyl, iso-C17)  (cytoplasm)
   Genes: g.3675.peg.1289

106. isoheptadecanoyl-phosphatidate cytidylyltransferase (DASYNI17), EC 2.7.7.41
   CTP + H+ + 1,2-diisoheptadecanoyl-sn-glycerol 3-phosphate (15-methyl-hexadecanoyl, iso-C17) → CDP-1,2-diisoheptadecanoylglycerol (15-methyl-hexadecanoyl, iso-C17) + Diphosphate  (cytoplasm)
   Genes: g.3675.peg.1540

107. isoheptadecanoyl-CDPdiacylglycerolsn-glycerol-3-phosphate 3-phosphatidyltransferase (PGSAI17), EC 2.7.8.5
   CDP-1,2-diisoheptadecanoylglycerol (15-methyl-hexadecanoyl, iso-C17) + Glycerol 3-phosphate → CMP + H+ + Phosphatidylglycerophosphate (15-methyl-hexadecanoyl, iso-C17)  (cytoplasm)
   Genes: g.3675.peg.1498

108. isoheptadecanoyl-Phosphatidylglycerophosphate phosphohydrolase (PGPPI17), EC 3.1.3.27
   H2O + Phosphatidylglycerophosphate (15-methyl-hexadecanoyl, iso-C17) → Phosphatidylglycerol (15-methyl-hexadecanoyl, iso-C17) + phosphate  (cytoplasm)
   Genes: g.3675.peg.298 or g.3675.peg.939

109. isoheptadecanoyl-CDPdiacylglycerol-serine O-phosphatidyltransferase (PSSAI17), EC 2.7.8.8
   CDP-1,2-diisoheptadecanoylglycerol (15-methyl-hexadecanoyl, iso-C17) + L-serine → CMP + H+ + Phosphatidylserine (15-methyl-hexadecanoyl, iso-C17)  (cytoplasm)

110. isoheptadecanoyl-phosphatidylserine decarboxylase (PSDI17), EC 4.1.1.65
   H+ + Phosphatidylserine (15-methyl-hexadecanoyl, iso-C17) → CO2 + Phosphatidylethanolamine (15-methyl-hexadecanoyl, iso-C17)  (cytoplasm)

111. isoheptadecanoyl-phosphatidic acid phosphatase (PAI17P), EC 3.1.3.4
   H2O + 1,2-diisoheptadecanoyl-sn-glycerol 3-phosphate (15-methyl-hexadecanoyl, iso-C17) → 1,2-Diisoheptadecanoyl-sn-glycerol + phosphate  (cytoplasm)

112. isoheptadecanoyl-Diacylglycerol kinase (IHDGK), EC 2.7.1.107
   1,2-Diisoheptadecanoyl-sn-glycerol + ATP → ADP + H+ + 1,2-diisoheptadecanoyl-sn-glycerol 3-phosphate (15-methyl-hexadecanoyl, iso-C17)  (cytoplasm)
   Genes: g.3675.peg.885

113. glycerol-3-phosphate cytidylyltransferase (G3PCT), EC 2.7.7.39
   CTP + Glycerol 3-phosphate + H+ → CDPglycerol + Diphosphate  (cytoplasm)

114. Glycerol-3-Phosphate Dehydrogenase (NAD) (G3PD1), EC 1.1.1.94
   Glycerol 3-phosphate + NAD+ ⇌ Dihydroxyacetone phosphate + H+ + NADH  (cytoplasm)
   Genes: g.3675.peg.1511 or g.3675.peg.1511

115. glycerol-3-phosphate dehydrogenase (NADP) (G3PD2), EC 1.1.1.94
   Glycerol 3-phosphate + NADP+ → Dihydroxyacetone phosphate + H+ + NADPH  (cytoplasm)
   Genes: g.3675.peg.1511 or g.3675.peg.1511

116. 6-carboxyhexanoate-CoA ligase (CHCOAL), EC 6.2.1.14
   ATP + CoA + Pimelate → AMP + Pimeloyl-CoA + Diphosphate  (cytoplasm)

117. diacylglycerol kinase (n-C12:0) (DAGK120), EC 2.7.1.107
   1,2-Diacyl-sn-glycerol (didodecanoyl, n-C12:0) + ATP → ADP + H+ + 1,2-didodecanoyl-sn-glycerol 3-phosphate  (cytoplasm)
   Genes: g.3675.peg.885

118. diacylglycerol kinase (n-C14:0) (DAGK140), EC 2.7.1.107
   1,2-Diacyl-sn-glycerol (ditetradecanoyl, n-C14:0) + ATP → ADP + H+ + 1,2-ditetradecanoyl-sn-glycerol 3-phosphate  (cytoplasm)
   Genes: g.3675.peg.885

119. diacylglycerol kinase (n-C14:1) (DAGK141), EC 2.7.1.107
   1,2-Diacyl-sn-glycerol (ditetradec-7-enoyl, n-C14:1) + ATP → ADP + H+ + 1,2-ditetradec-7-enoyl-sn-glycerol 3-phosphate  (cytoplasm)
   Genes: g.3675.peg.885

120. diacylglycerol kinase (n-C16:0) (DAGK160), EC 2.7.1.107
   1,2-Diacyl-sn-glycerol (dihexadecanoyl, n-C16:0) + ATP → ADP + H+ + 1,2-dihexadecanoyl-sn-glycerol 3-phosphate  (cytoplasm)
   Genes: g.3675.peg.885

121. diacylglycerol kinase (n-C16:1) (DAGK161), EC 2.7.1.107
   1,2-Diacyl-sn-glycerol (dihexadec-9-enoyl, n-C16:1) + ATP → ADP + H+ + 1,2-dihexadec-9-enoyl-sn-glycerol 3-phosphate  (cytoplasm)
   Genes: g.3675.peg.885

122. diacylglycerol kinase (n-C18:1) (DAGK181), EC 2.7.1.107
   1,2-Diacyl-sn-glycerol (dioctadec-11-enoyl, n-C18:1) + ATP → ADP + H+ + 1,2-dioctadec-11-enoyl-sn-glycerol 3-phosphate  (cytoplasm)
   Genes: g.3675.peg.885

123. anteisopentadecanoyl-Diacylglycerol kinase (IAPDGK), EC 2.7.1.107
   1,2-Dianteisopentadecanoyl-sn-glycerol + ATP → ADP + H+ + 1,2-dianteisopentadecanoyl-sn-glycerol 3-phosphate (12-methyl-tetradecanoyl, anteiso-C15)  (cytoplasm)
   Genes: g.3675.peg.885

124. isohexadecanoyl-Diacylglycerol kinase (IHXDGK), EC 2.7.1.107
   1,2-Diisohexadecanoyl-sn-glycerol + ATP → ADP + H+ + 1,2-diisohexadecanoyl-sn-glycerol 3-phosphate (14-methyl-pentadecanoyl, iso-C16)  (cytoplasm)
   Genes: g.3675.peg.885

125. isopentadecanoyl-Diacylglycerol kinase (IPDGK), EC 2.7.1.107
   1,2-Diisopentadecanoyl-sn-glycerol + ATP → ADP + H+ + 1,2-diisopentadecanoyl-sn-glycerol 3-phosphate (13-methyl-tetradecanoyl, iso-C15)  (cytoplasm)
   Genes: g.3675.peg.885

126. isotetradecanoyl-Diacylglycerol kinase (ITDGK), EC 2.7.1.107
   1,2-Diisotetradecanoyl-sn-glycerol + ATP → ADP + H+ + 1,2-diisotetradecanoyl-sn-glycerol 3-phosphate (12-methyl-tridecanoyl, iso-C14)  (cytoplasm)
   Genes: g.3675.peg.885

127. Lysophospholipase L1 (2-acylglycerophosphoethanolamine, n-C12:0) (LPLIPAL1E120), EC 3.1.1.5
   1-Acyl-sn-glycero-3-phosphoethanolamine (n-C12:0) + H2O → laurate + sn-Glycero-3-phosphoethanolamine + H+  (cytoplasm)
   Genes: g.3675.peg.1145

128. Lysophospholipase L1 (2-acylglycerophosphoethanolamine, n-C14:0) (LPLIPAL1E140), EC 3.1.1.5
   1-Acyl-sn-glycero-3-phosphoethanolamine (n-C14:0) + H2O → sn-Glycero-3-phosphoethanolamine + H+ + tetradecanoate (n-C14:0)  (cytoplasm)
   Genes: g.3675.peg.1145

129. Lysophospholipase L1 (2-acylglycerophosphoethanolamine, n-C14:1) (LPLIPAL1E141), EC 3.1.1.5
   1-Acyl-sn-glycero-3-phosphoethanolamine (n-C14:1) + H2O → sn-Glycero-3-phosphoethanolamine + H+ + tetradecenoate (n-C14:1)  (cytoplasm)
   Genes: g.3675.peg.1145

130. Lysophospholipase L1 (2-acylglycerophosphoethanolamine, n-C16:0) (LPLIPAL1E160), EC 3.1.1.5
   1-Acyl-sn-glycero-3-phosphoethanolamine (n-C16:0) + H2O → sn-Glycero-3-phosphoethanolamine + H+ + Hexadecanoate (n-C16:0)  (cytoplasm)
   Genes: g.3675.peg.1145

131. Lysophospholipase L1 (2-acylglycerophosphoethanolamine, n-C16:1) (LPLIPAL1E161), EC 3.1.1.5
   1-Acyl-sn-glycero-3-phosphoethanolamine (n-C16:1) + H2O → sn-Glycero-3-phosphoethanolamine + H+ + Hexadecenoate (n-C16:1)  (cytoplasm)
   Genes: g.3675.peg.1145

132. Lysophospholipase L1 (2-acylglycerophosphoethanolamine, n-C18:0) (LPLIPAL1E180), EC 3.1.1.5
   1-Acyl-sn-glycero-3-phosphoethanolamine (n-C18:0) + H2O → sn-Glycero-3-phosphoethanolamine + H+ + octadecanoate (n-C18:0)  (cytoplasm)
   Genes: g.3675.peg.1145

133. Lysophospholipase L1 (2-acylglycerophosphoethanolamine, n-C18:1) (LPLIPAL1E181), EC 3.1.1.5
   1-Acyl-sn-glycero-3-phosphoethanolamine (n-C18:1) + H2O → sn-Glycero-3-phosphoethanolamine + H+ + octadecenoate (n-C18:1)  (cytoplasm)
   Genes: g.3675.peg.1145

134. Lysophospholipase L1 (2-acylglycerophosphoglycerol, n-C12:0) (LPLIPAL1G120), EC 3.1.1.5
   1-Acyl-sn-glycero-3-phosphoglycerol (n-C12:0) + H2O → laurate + Glycerophosphoglycerol + H+  (cytoplasm)
   Genes: g.3675.peg.1145

135. Lysophospholipase L1 (2-acylglycerophosphoglycerol, n-C14:0) (LPLIPAL1G140), EC 3.1.1.5
   1-Acyl-sn-glycero-3-phosphoglycerol (n-C14:0) + H2O → Glycerophosphoglycerol + H+ + tetradecanoate (n-C14:0)  (cytoplasm)
   Genes: g.3675.peg.1145

136. Lysophospholipase L1 (2-acylglycerophosphoglycerol, n-C14:1) (LPLIPAL1G141), EC 3.1.1.5
   1-Acyl-sn-glycero-3-phosphoglycerol (n-C14:1) + H2O → Glycerophosphoglycerol + H+ + tetradecenoate (n-C14:1)  (cytoplasm)
   Genes: g.3675.peg.1145

137. Lysophospholipase L1 (2-acylglycerophosphoglycerol, n-C16:0) (LPLIPAL1G160), EC 3.1.1.5
   1-Acyl-sn-glycero-3-phosphoglycerol (n-C16:0) + H2O → Glycerophosphoglycerol + H+ + Hexadecanoate (n-C16:0)  (cytoplasm)
   Genes: g.3675.peg.1145

138. Lysophospholipase L1 (2-acylglycerophosphoglycerol, n-C16:1) (LPLIPAL1G161), EC 3.1.1.5
   1-Acyl-sn-glycero-3-phosphoglycerol (n-C16:1) + H2O → Glycerophosphoglycerol + H+ + Hexadecenoate (n-C16:1)  (cytoplasm)
   Genes: g.3675.peg.1145

139. Lysophospholipase L1 (2-acylglycerophosphoglycerol, n-C18:0) (LPLIPAL1G180), EC 3.1.1.5
   1-Acyl-sn-glycero-3-phosphoglycerol (n-C18:0) + H2O → Glycerophosphoglycerol + H+ + octadecanoate (n-C18:0)  (cytoplasm)
   Genes: g.3675.peg.1145

140. Lysophospholipase L1 (2-acylglycerophosphoglycerol, n-C18:1) (LPLIPAL1G181), EC 3.1.1.5
   1-Acyl-sn-glycero-3-phosphoglycerol (n-C18:1) + H2O → Glycerophosphoglycerol + H+ + octadecenoate (n-C18:1)  (cytoplasm)
   Genes: g.3675.peg.1145

141. Lysophospholipase L2 (2-acylglycerophosphotidate, n-C12:0) (LPLIPAL2A120), EC 3.1.1.5
   2-dodecanoyl-sn-glycerol 3-phosphate + H2O → laurate + Glycerol 3-phosphate + 2 H+  (cytoplasm)
   Genes: g.3675.peg.1145

142. Lysophospholipase L2 (2-acylglycerophosphotidate, n-C14:0) (LPLIPAL2A140), EC 3.1.1.5
   2-tetradecanoyl-sn-glycerol 3-phosphate + H2O → Glycerol 3-phosphate + 2 H+ + tetradecanoate (n-C14:0)  (cytoplasm)
   Genes: g.3675.peg.1145

143. Lysophospholipase L2 (2-acylglycerophosphotidate, n-C14:1) (LPLIPAL2A141), EC 3.1.1.5
   2-tetradec-7-enoyl-sn-glycerol 3-phosphate + H2O → Glycerol 3-phosphate + 2 H+ + tetradecenoate (n-C14:1)  (cytoplasm)
   Genes: g.3675.peg.1145

144. Lysophospholipase L2 (2-acylglycerophosphotidate, n-C16:0) (LPLIPAL2A160), EC 3.1.1.5
   2-hexadecanoyl-sn-glycerol 3-phosphate + H2O → Glycerol 3-phosphate + 2 H+ + Hexadecanoate (n-C16:0)  (cytoplasm)
   Genes: g.3675.peg.1145

145. Lysophospholipase L2 (2-acylglycerophosphotidate, n-C16:1) (LPLIPAL2A161), EC 3.1.1.5
   2-hexadec-9-enoyl-sn-glycerol 3-phosphate + H2O → Glycerol 3-phosphate + 2 H+ + Hexadecenoate (n-C16:1)  (cytoplasm)
   Genes: g.3675.peg.1145

146. Lysophospholipase L2 (2-acylglycerophosphotidate, n-C18:0) (LPLIPAL2A180), EC 3.1.1.5
   2-octadecanoyl-sn-glycerol 3-phosphate + H2O → Glycerol 3-phosphate + 2 H+ + octadecanoate (n-C18:0)  (cytoplasm)
   Genes: g.3675.peg.1145

147. Lysophospholipase L2 (2-acylglycerophosphotidate, n-C18:1) (LPLIPAL2A181), EC 3.1.1.5
   2-octadec-11-enoyl-sn-glycerol 3-phosphate + H2O → Glycerol 3-phosphate + 2 H+ + octadecenoate (n-C18:1)  (cytoplasm)
   Genes: g.3675.peg.1145

148. Lysophospholipase L2 (2-acylglycerophosphoethanolamine, n-C12:0) (LPLIPAL2E120), EC 3.1.1.5
   2-Acyl-sn-glycero-3-phosphoethanolamine (n-C12:0) + H2O → laurate + sn-Glycero-3-phosphoethanolamine + H+  (cytoplasm)
   Genes: g.3675.peg.1145

149. Lysophospholipase L2 (2-acylglycerophosphoethanolamine, n-C14:0) (LPLIPAL2E140), EC 3.1.1.5
   2-Acyl-sn-glycero-3-phosphoethanolamine (n-C14:0) + H2O → sn-Glycero-3-phosphoethanolamine + H+ + tetradecanoate (n-C14:0)  (cytoplasm)
   Genes: g.3675.peg.1145

150. Lysophospholipase L2 (2-acylglycerophosphoethanolamine, n-C14:1) (LPLIPAL2E141), EC 3.1.1.5
   2-Acyl-sn-glycero-3-phosphoethanolamine (n-C14:1) + H2O → sn-Glycero-3-phosphoethanolamine + H+ + tetradecenoate (n-C14:1)  (cytoplasm)
   Genes: g.3675.peg.1145

151. Lysophospholipase L2 (2-acylglycerophosphoethanolamine, n-C16:0) (LPLIPAL2E160), EC 3.1.1.5
   2-Acyl-sn-glycero-3-phosphoethanolamine (n-C16:0) + H2O → sn-Glycero-3-phosphoethanolamine + H+ + Hexadecanoate (n-C16:0)  (cytoplasm)
   Genes: g.3675.peg.1145

152. Lysophospholipase L2 (2-acylglycerophosphoethanolamine, n-C16:1) (LPLIPAL2E161), EC 3.1.1.5
   2-Acyl-sn-glycero-3-phosphoethanolamine (n-C16:1) + H2O → sn-Glycero-3-phosphoethanolamine + H+ + Hexadecenoate (n-C16:1)  (cytoplasm)
   Genes: g.3675.peg.1145

153. Lysophospholipase L2 (2-acylglycerophosphoethanolamine, n-C18:0) (LPLIPAL2E180), EC 3.1.1.5
   2-Acyl-sn-glycero-3-phosphoethanolamine (n-C18:0) + H2O → sn-Glycero-3-phosphoethanolamine + H+ + octadecanoate (n-C18:0)  (cytoplasm)
   Genes: g.3675.peg.1145

154. Lysophospholipase L2 (2-acylglycerophosphoethanolamine, n-C18:1) (LPLIPAL2E181), EC 3.1.1.5
   2-Acyl-sn-glycero-3-phosphoethanolamine (n-C18:1) + H2O → sn-Glycero-3-phosphoethanolamine + H+ + octadecenoate (n-C18:1)  (cytoplasm)
   Genes: g.3675.peg.1145

155. Lysophospholipase L2 (2-acylglycerophosphoglycerol, n-C12:0) (LPLIPAL2G120), EC 3.1.1.5
   2-Acyl-sn-glycero-3-phosphoglycerol (n-C12:0) + H2O → laurate + Glycerophosphoglycerol + H+  (cytoplasm)
   Genes: g.3675.peg.1145

156. Lysophospholipase L2 (2-acylglycerophosphoglycerol, n-C14:0) (LPLIPAL2G140), EC 3.1.1.5
   2-Acyl-sn-glycero-3-phosphoglycerol (n-C14:0) + H2O → Glycerophosphoglycerol + H+ + tetradecanoate (n-C14:0)  (cytoplasm)
   Genes: g.3675.peg.1145

157. Lysophospholipase L2 (2-acylglycerophosphoglycerol, n-C14:1) (LPLIPAL2G141), EC 3.1.1.5
   2-Acyl-sn-glycero-3-phosphoglycerol (n-C14:1) + H2O → Glycerophosphoglycerol + H+ + tetradecenoate (n-C14:1)  (cytoplasm)
   Genes: g.3675.peg.1145

158. Lysophospholipase L2 (2-acylglycerophosphoglycerol, n-C16:0) (LPLIPAL2G160), EC 3.1.1.5
   2-Acyl-sn-glycero-3-phosphoglycerol (n-C16:0) + H2O → Glycerophosphoglycerol + H+ + Hexadecanoate (n-C16:0)  (cytoplasm)
   Genes: g.3675.peg.1145

159. Lysophospholipase L2 (2-acylglycerophosphoglycerol, n-C16:1) (LPLIPAL2G161), EC 3.1.1.5
   2-Acyl-sn-glycero-3-phosphoglycerol (n-C16:1) + H2O → Glycerophosphoglycerol + H+ + Hexadecenoate (n-C16:1)  (cytoplasm)
   Genes: g.3675.peg.1145

160. Lysophospholipase L2 (2-acylglycerophosphoglycerol, n-C18:0) (LPLIPAL2G180), EC 3.1.1.5
   2-Acyl-sn-glycero-3-phosphoglycerol (n-C18:0) + H2O → Glycerophosphoglycerol + H+ + octadecanoate (n-C18:0)  (cytoplasm)
   Genes: g.3675.peg.1145

161. Lysophospholipase L2 (2-acylglycerophosphoglycerol, n-C18:1) (LPLIPAL2G181), EC 3.1.1.5
   2-Acyl-sn-glycero-3-phosphoglycerol (n-C18:1) + H2O → Glycerophosphoglycerol + H+ + octadecenoate (n-C18:1)  (cytoplasm)
   Genes: g.3675.peg.1145

162. Phosphoethanolamine Cytidyltransferase (PETHCT), EC 2.7.7.14
   CTP + O-phosphonatoethanaminium(1-) + H+ → CDP-ethanolamine(1-) + Diphosphate  (cytoplasm)
   Genes: g.3675.peg.1512